ZNF304: predicted functional interactions
Reactome functional interaction network. Organism: Homo sapiens.

- ZNF304 has a predicted functional interaction (classifier score) with INSM2 (0.89), KLF16 (0.89), SCRT1 (0.89), VEZF1 (0.89), ZBTB11 (0.90), ZBTB24 (0.89), ZBTB26 (0.90), ZBTB49 (0.89), ZBTB6 (0.91), ZFP1 (0.89), ZFP62 (0.89), ZIK1 (0.88), ZIM3 (0.89), ZNF100 (0.89), ZNF101 (0.89), ZNF112 (0.88), ZNF14 (0.92), ZNF142 (0.88), ZNF155 (0.89), ZNF169 (0.89), ZNF17 (0.90), ZNF208 (0.89), ZNF223 (0.90), ZNF225 (0.90), ZNF233 (0.88), ZNF234 (0.88), ZNF254 (0.89), ZNF264 (0.95), ZNF319 (0.89), ZNF329 (0.90), ZNF347 (0.88), ZNF383 (0.90), ZNF416 (0.92), ZNF417 (0.89), ZNF418 (0.88), ZNF426 (0.88), ZNF433 (0.91), ZNF44 (0.89), ZNF440 (0.89), ZNF441 (0.89), ZNF442 (0.89), ZNF443 (0.89), ZNF473 (0.89), ZNF48 (0.89), ZNF480 (0.90), ZNF485 (0.89), ZNF486 (0.89), ZNF491 (0.89), ZNF493 (0.89), ZNF497 (0.89), ZNF517 (0.89), ZNF528 (0.88), ZNF529 (0.88), ZNF530 (0.89), ZNF534 (0.89), ZNF543 (0.94), ZNF548 (0.93), ZNF549 (0.90), ZNF551 (0.90), ZNF554 (0.89), ZNF555 (0.89), ZNF558 (0.89), ZNF563 (0.89), ZNF565 (0.89), ZNF566 (0.89), ZNF57 (0.89), ZNF584 (0.89), ZNF586 (0.89), ZNF587 (0.88), ZNF610 (0.88), ZNF614 (0.89), ZNF615 (0.90), ZNF625 (0.89), ZNF627 (0.90), ZNF652 (0.89), ZNF653 (0.89), ZNF664 (0.89), ZNF665 (0.88), ZNF670 (0.89), ZNF681 (0.89), ZNF682 (0.89), ZNF683 (0.89), ZNF687 (0.89), ZNF689 (0.90), ZNF696 (0.89), ZNF700 (0.88), ZNF701 (0.90), ZNF708 (0.90), ZNF709 (0.89), ZNF713 (0.89), ZNF726 (0.89), ZNF765 (0.93), ZNF768 (0.89), ZNF772 (0.90), ZNF776 (0.92), ZNF778 (0.89), ZNF785 (0.89), ZNF791 (0.88), ZNF799 (0.89), ZNF800 (0.88), ZNF805 (0.89), ZNF808 (0.89), ZNF823 (0.89), ZNF844 (0.89), ZNF878 (0.89), ZSCAN4 (0.89).